AGORA2 Streptococcus pleomorphus DSM 20574: Cell wall biosynthesis
Organism: Streptococcus pleomorphus DSM 20574
60 reactions and 27 genes.

1. R07384
   CMP + 2 H+ + Plasmenylethanolamine <-> 1-Alkenyl-2-acylglycerol + CDP-ethanolamine(1-)  (cytosol)
   Genes: g.207294.CDS.88
   MetaNetX MNXR17268

2. CDP-glycerol polyglycerophosphate glycerophosphotransferase
   N-Acetyl-beta-D-mannosaminyl-1,4-N-acetyl-D- glucosaminyldiphosphoundecaprenol + 45 CDPglycerol <-> 45 CMP + 45 H+ + Prenol-45n teichoic acid  (cytosol)
   Genes: (g.207294.CDS.1839 or g.207294.CDS.1759) and g.207294.CDS.1166
   MetaNetX MNXR28650

3. D-alanine-polyphosphoribitol ligase
   45 D-alanine + 45 ATP + Prenol-45n teichoic acid -> 45 AMP + 45 H2O + 45 Diphosphate + Prenol-45n teichoic acid-alanine substituted  (cytosol)
   MetaNetX MNXR28649

4. Teichoic acid D-alanine substituted export
   Peptidoglycan polymer (n-1 subunits) + Prenol-45n teichoic acid-alanine substituted <-> glycerol teichoic acid (n=45), linked, D-ala substituted + Undecaprenyl phosphate  (cytosol)
   Genes: g.207294.CDS.1258 and (g.207294.CDS.1522 or g.207294.CDS.1936)
   MetaNetX MNXR28654

5. UDP-N-acetylglucosamine:undecaprenylphosphate N-acetylglucosamine -1-phosphate transferase, EC 2.7.8.33
   UDP-N-acetyl-alpha-D-glucosamine(2-) + Undecaprenyl phosphate -> UMP + Undecaprenyl diphospho N-acetyl-glucosamine  (cytosol)
   Genes: g.207294.CDS.1740
   MetaNetX MNXR81467

6. Minor teichoic acid synthesis (n=30)
   H2O + 30 UDP-N-acetyl-D-galactosamine(2-) + 30 UDPglucose <-> minor teichoic acid (acetylgalactosamine glucose phosphate, n=30) + 30 UDP + 30 UMP  (cytosol)
   MetaNetX MNXR84311

7. phospho-N-acetylmuramoyl-pentapeptide-transferase (gamma-glutamate), EC 2.7.8.13
   UDP-N-acetylmuramoyl-L-alanyl-gamma-D-glutamyl-L-lysyl-D-alanyl-D-alanine + Undecaprenyl phosphate -> Undecaprenyl-diphospho-N-acetylmuramoyl-L-alanyl-gamma-D-glutamyl-L-lysyl-D-alanyl-D-alanine + UMP  (cytosol)
   Genes: g.207294.CDS.88
   MetaNetX MNXR55822

8. UDP-N-acetylglucosamine-N-acetylmuramyl-(pentapeptide)pyrophosphoryl-undecaprenol N-acetylglucosamine transferase, EC 2.4.1.227
   Undecaprenyl-diphospho-N-acetylmuramoyl-L-alanyl-gamma-D-glutamyl-L-lysyl-D-alanyl-D-alanine + UDP-N-acetyl-alpha-D-glucosamine(2-) -> H+ + Undecaprenyl-diphospho-N-acetylmuramoyl-(N-acetylglucosamine)-L-alanyl-gamma-D-glutamyl-L-lysyl-D-alanyl-D-alanine + UDP  (cytosol)
   Genes: g.207294.CDS.1316
   MetaNetX MNXR55984

9. glutamine synthetase (uaaGgla), EC 6.3.1.2
   ATP + Ammonium + Undecaprenyl-diphospho-N-acetylmuramoyl-(N-acetylglucosamine)-L-alanyl-gamma-D-glutamyl-L-lysyl-D-alanyl-D-alanine -> ADP + H+ + phosphate + Undecaprenyl-diphospho-N-acetylmuramoyl-(N-acetylglucosamine)-L-alanyl-D-isoglutaminyl-L-lysyl-D-alanyl-D-alanine  (cytosol)
   Genes: g.207294.CDS.934
   MetaNetX MNXR83020

10. phospho-N-acetylmuramoyl-pentapeptide-transferase (meso-2,6-diaminopimelate), EC 2.7.8.13
   Undecaprenyl phosphate + UDP-N-acetylmuramoyl-L-alanyl-D-glutamyl-meso-2,6-diaminopimeloyl-D-alanyl-D-alanine -> Undecaprenyl-diphospho-N-acetylmuramoyl-L-alanyl-D-glutamyl-meso-2,6-diaminopimeloyl-D-alanyl-D-alanine + UMP  (cytosol)
   Genes: g.207294.CDS.88
   MetaNetX MNXR4101

11. UDP-N-acetylglucosamine-N-acetylmuramyl-(pentapeptide)pyrophosphoryl-undecaprenol N-acetylglucosamine transferase, EC 2.4.1.227
   UDP-N-acetyl-alpha-D-glucosamine(2-) + Undecaprenyl-diphospho-N-acetylmuramoyl-L-alanyl-D-glutamyl-meso-2,6-diaminopimeloyl-D-alanyl-D-alanine -> H+ + Undecaprenyl-diphospho-N-acetylmuramoyl-(N-acetylglucosamine)-L-ala-D-glu-meso-2,6-diaminopimeloyl-D-ala-D-ala + UDP  (cytosol)
   Genes: g.207294.CDS.1316
   MetaNetX MNXR55985

12. glutamine synthetase (uaagmda), EC 6.3.1.2
   ATP + Ammonium + Undecaprenyl-diphospho-N-acetylmuramoyl-(N-acetylglucosamine)-L-ala-D-glu-meso-2,6-diaminopimeloyl-D-ala-D-ala -> ADP + H+ + phosphate + Undecaprenyl-diphospho-N-acetylmuramoyl-(N-acetylglucosamine)-L-alanyl-D-glutaminyl-meso-2,6-diaminopimeloyl-D-alanyl-D-alanine  (cytosol)
   Genes: g.207294.CDS.934
   MetaNetX MNXR83021

13. Peptidoglycan subunit synthesis
   Peptidoglycan polymer (n-1 subunits) + H+ + Undecaprenyl-diphospho-N-acetylmuramoyl-(N-acetylglucosamine)-L-ala-D-glu-meso-2,6-diaminopimeloyl-D-ala-D-ala -> Peptidoglycan polymer (n subunits) + CO2 + Undecaprenyl diphosphate  (cytosol)
   Genes: g.207294.CDS.322 or g.207294.CDS.1789
   MetaNetX MNXR67415

14. undecaprenyl-diphosphatase, EC 3.6.1.27
   H2O + Undecaprenyl diphosphate -> H+ + phosphate + Undecaprenyl phosphate  (cytosol)
   Genes: g.207294.CDS.586
   MetaNetX MNXR55989

15. Teichoic acid glucose substituted export
   Peptidoglycan polymer (n-1 subunits) + Prenol-45n teichoic acid-glucose substituted <-> glycerol teichoic acid (n=45), linked, glucose substituted + Undecaprenyl phosphate  (cytosol)
   Genes: g.207294.CDS.1258 and (g.207294.CDS.1936 or g.207294.CDS.1522)
   MetaNetX MNXR28653

16. Teichoic acid unsubstituted export
   Peptidoglycan polymer (n-1 subunits) + Prenol-45n teichoic acid <-> glycerol teichoic acid (n=45), linked, unsubstituted + Undecaprenyl phosphate  (cytosol)
   Genes: (g.207294.CDS.1936 or g.207294.CDS.1522) and g.207294.CDS.1258
   MetaNetX MNXR28652

17. Polyglycerol-phosphate alpha-glucosyltransferase
   Prenol-45n teichoic acid + 45 UDPglucose <-> 45 H+ + Prenol-45n teichoic acid-glucose substituted + 45 UDP  (cytosol)
   MetaNetX MNXR80491

18. Ethanolamine ammonia-lyase, EC 4.3.1.7
   Ethanolamine -> Acetaldehyde + Ammonium  (cytosol)
   Genes: g.207294.CDS.488
   Rhea 15316; KEGG R00749; MetaNetX MNXR97968

19. glucosamine-1-phosphate N-acetyltransferase, EC 2.3.1.157
   Acetyl-CoA + D-Glucosamine 1-phosphate -> N-Acetyl-D-glucosamine 1-phosphate + CoA + H+  (cytosol)
   Genes: (g.207294.CDS.370 or g.207294.CDS.1530) and g.207294.CDS.1530
   MetaNetX MNXR2417

20. glutamine synthetase (uaaAgld), EC 6.3.1.2
   ATP + Ammonium + Undecaprenyl-diphospho-N-acetylmuramoyl-(N-acetylglucosamine)-L-alanyl-D-glutamyl-L-lysyl-D-alanyl-D-alanine -> ADP + H+ + phosphate + Undecaprenyl-diphospho-N-acetylmuramoyl-(N-acetylglucosamine)-L-alanyl-D-glutaminyl-L-lysyl-D-alanyl-D-alanine  (cytosol)
   Genes: g.207294.CDS.934
   MetaNetX MNXR83019

21. Hexadecanoyl(palmitoyl)-glycerol-3-phosphate O-acyltransferase
   Glycerol 3-phosphate + fa6coa,Iso-C16:0 CoA Isohexadecanoyl-CoA <-> 1-hexadecanoyl-sn-glycerol 3-phosphate + CoA  (cytosol)
   Genes: g.207294.CDS.475 and unknown gene
   MetaNetX MNXR80496

22. isoheptadecanoyl-UDP-glucosyltransferase (monoglucosyl)
   1,2-Diisoheptadecanoyl-sn-glycerol + UDPglucose <-> H+ + Monoglucosyl-1,2 diisoheptadecanoylglycerol + UDP  (cytosol)
   MetaNetX MNXR80528

23. isoheptadecanoyl-UDP-glucosyltransferase (diglucosyl)
   Monoglucosyl-1,2 diisoheptadecanoylglycerol + UDPglucose <-> Diglucosyl-1,2 diisoheptadecanoylglycerol + H+ + UDP  (cytosol)
   MetaNetX MNXR80519

24. isoheptadecanoyl-lipoteichoic acid synthesis (n=24), linked, unsubstituted, EC 2.7.8.12
   24 CDPglycerol + Diglucosyl-1,2 diisoheptadecanoylglycerol <-> 24 CMP + 24 H+ + Isoheptadecanoyllipoteichoic acid (n=24), linked, unsubstituted  (cytosol)
   Genes: g.207294.CDS.1759 or g.207294.CDS.1839
   MetaNetX MNXR28749

25. Isoheptadecanoyl-lipoteichoic acid synthesis n=24 linked glucose substituted
   Isoheptadecanoyllipoteichoic acid (n=24), linked, unsubstituted + 24 UDPglucose <-> 24 H+ + Isoheptadecanoyllipoteichoic acid (n=24), linked, glucose substituted + 24 UDP  (cytosol)
   MetaNetX MNXR80537

26. Isoheptadecanoyl-lipoteichoic acid synthesis n=24 unlinked D-alanine substituted
   24 D-alanine + 24 ATP + Isoheptadecanoyllipoteichoic acid (n=24), linked, unsubstituted -> 24 AMP + 24 H2O + Isoheptadecanoyllipoteichoic acid (n=24), linked, D-alanine substituted + 24 Diphosphate  (cytosol)
   MetaNetX MNXR28776

27. isoheptadecanoyl-lipoteichoic acid synthesis (n=24), linked, N-acetylglucosamine substituted, EC 2.7.8.-
   Isoheptadecanoyllipoteichoic acid (n=24), linked, unsubstituted + 24 UDP-N-acetyl-alpha-D-glucosamine(2-) <-> 24 H+ + Isoheptadecanoyllipoteichoic acid (n=24), linked, N-acetyl-D-glucosamine + 24 UDP  (cytosol)
   Genes: g.207294.CDS.1740
   MetaNetX MNXR67457

28. phosphoglucosamine mutase, EC 5.4.2.10
   D-Glucosamine 1-phosphate <-> D-Glucosamine 6-phosphate  (cytosol)
   Genes: g.207294.CDS.1762
   MetaNetX MNXR4183

29. Stearoyl-glycerol-3-phosphate O-acyltransferase
   Glycerol 3-phosphate + Stearoyl-CoA (n-C18:0CoA) -> 1-octadecanoyl-sn-glycerol 3-phosphate + CoA  (cytosol)
   Genes: unknown gene and g.207294.CDS.475
   MetaNetX MNXR92341

30. Stearoyl-UDP-glucosyltransferase monoglucosyl
   1,2-Diacyl-sn-glycerol (dioctadecanoyl, n-C18:0) + UDPglucose -> H+ + Monoglucosyl-1,2 distearoylglycerol + UDP  (cytosol)
   MetaNetX MNXR94335

31. Stearoyl-UDP-glucosyltransferase diglucosyl
   Monoglucosyl-1,2 distearoylglycerol + UDPglucose -> Diglucosyl-1,2 distearoylglycerol + H+ + UDP  (cytosol)
   MetaNetX MNXR80518

32. stearoyl-lipoteichoic acid synthesis (n=24), linked, unsubstituted, EC 2.7.8.12
   24 CDPglycerol + Diglucosyl-1,2 distearoylglycerol <-> 24 CMP + 24 H+ + Stearoyllipoteichoic acid (n=24), linked, unsubstituted  (cytosol)
   Genes: g.207294.CDS.1759 or g.207294.CDS.1839
   MetaNetX MNXR28748

33. Stearoyl-lipoteichoic acsd synthesis n=24 linked glucose substituted
   Stearoyllipoteichoic acid (n=24), linked, unsubstituted + 24 UDPglucose <-> 24 H+ + Stearoyllipoteichoic acid (n=24), linked, glucose substituted + 24 UDP  (cytosol)
   MetaNetX MNXR80536

34. Stearoyl-lipoteichoic acid synthesis n=24 unlinked D-alanine substituted
   24 D-alanine + 24 ATP + Stearoyllipoteichoic acid (n=24), linked, unsubstituted -> 24 AMP + 24 H2O + 24 Diphosphate + Stearoyllipoteichoic acid (n=24), linked, D-alanine substituted  (cytosol)
   MetaNetX MNXR28775

35. stearoyl-lipoteichoic acid synthesis (n=24), linked, N-acetylglucosamine substituted, EC 2.7.8.-
   Stearoyllipoteichoic acid (n=24), linked, unsubstituted + 24 UDP-N-acetyl-alpha-D-glucosamine(2-) <-> 24 H+ + Stearoyllipoteichoic acid (n=24), linked, N-acetyl-D-glucosamine + 24 UDP  (cytosol)
   Genes: g.207294.CDS.1740
   MetaNetX MNXR67456

36. Tetradecanoyl-CoA(myristoyl)-glycerol-3-phosphate O-acyltransferase
   Glycerol 3-phosphate + Tetradecanoyl-CoA (n-C14:0CoA) <-> 1-tetradecanoyl-sn-glycerol 3-phosphate + CoA  (cytosol)
   Genes: unknown gene and g.207294.CDS.475
   MetaNetX MNXR28660

37. DTDP-4-Dehydrorhamnose 3, 5-Epimerase, EC 5.1.3.13
   dTDP-4-dehydro-6-deoxy-alpha-D-glucose(2-) -> dTDP-4-dehydro-6-deoxy-L-mannose(2-)  (cytosol)
   Genes: g.207294.CDS.1880 or g.207294.CDS.69
   MetaNetX MNXR74752

38. myristoyl-lipoteichoic acid synthesis (n=24), linked, unsubstituted, EC 2.7.8.12
   24 CDPglycerol + Diglucosyl-1,2 dimyristoylglycerol <-> 24 CMP + 24 H+ + Myristoyllipoteichoic acid (n=24), linked, unsubstituted  (cytosol)
   Genes: g.207294.CDS.1839 or g.207294.CDS.1759
   MetaNetX MNXR28747

39. myristoyl-lipoteichoic acid synthesis (n=24), linked, N-acetylglucosamine substituted, EC 2.7.8.-
   Myristoyllipoteichoic acid (n=24), linked, unsubstituted + 24 UDP-N-acetyl-alpha-D-glucosamine(2-) <-> 24 H+ + Myristoyllipoteichoic acid (n=24), linked, N-acetyl-D-glucosamine + 24 UDP  (cytosol)
   Genes: g.207294.CDS.1740
   MetaNetX MNXR67455

40. palmitoyl-lipoteichoic acid synthesis (n=24), linked, unsubstituted, EC 2.7.8.12
   24 CDPglycerol + Diglucosyl-1,2 dipalmitoylglycerol <-> 24 CMP + 24 H+ + Palmitoyllipoteichoic acid (n=24), linked, unsubstituted  (cytosol)
   Genes: g.207294.CDS.1759 or g.207294.CDS.1839
   MetaNetX MNXR28746

41. palmitoyl-lipoteichoic acid synthesis (n=24), linked, N-acetylglucosamine substituted, EC 2.7.8.-
   Palmitoyllipoteichoic acid (n=24), linked, unsubstituted + 24 UDP-N-acetyl-alpha-D-glucosamine(2-) <-> 24 H+ + Palmitoyllipoteichoic acid (n=24), linked, N-acetyl-D-glucosamine + 24 UDP  (cytosol)
   Genes: g.207294.CDS.1740
   MetaNetX MNXR67454

42. anteisopentadecanoyl-lipoteichoic acid synthesis (n=24), linked, unsubstituted, EC 2.7.8.12
   24 CDPglycerol + Diglucosyl-1,2 dianteisopentadecanoylglycerol <-> Anteisopentadecanoyllipoteichoic acid (n=24), linked, unsubstituted + 24 CMP + 24 H+  (cytosol)
   Genes: g.207294.CDS.1839 or g.207294.CDS.1759
   MetaNetX MNXR28753

43. anteisopentadecanoyl-lipoteichoic acid synthesis (n=24), linked, N-acetylglucosamine substituted, EC 2.7.8.-
   Anteisopentadecanoyllipoteichoic acid (n=24), linked, unsubstituted + 24 UDP-N-acetyl-alpha-D-glucosamine(2-) <-> Anteisopentadecanoyllipoteichoic acid (n=24), linked, N-acetyl-D-glucosamine + 24 H+ + 24 UDP  (cytosol)
   Genes: g.207294.CDS.1740
   MetaNetX MNXR67461

44. anteisoheptadecanoyl-lipoteichoic acid synthesis (n=24), linked, unsubstituted, EC 2.7.8.12
   24 CDPglycerol + Diglucosyl-1,2 dianteisoheptadecanoylglycerol <-> Anteisoheptadecanoyllipoteichoic acid (n=24), linked, unsubstituted + 24 CMP + 24 H+  (cytosol)
   Genes: g.207294.CDS.1759 or g.207294.CDS.1839
   MetaNetX MNXR28750

45. Anteisoheptadecanoyl-lipoteichoic acid synthesis n=24 linked glucose substituted
   Anteisoheptadecanoyllipoteichoic acid (n=24), linked, unsubstituted + 24 UDPglucose <-> Anteisoheptadecanoyllipoteichoic acid (n=24), linked, glucose substituted + 24 H+ + 24 UDP  (cytosol)
   MetaNetX MNXR80538

46. Anteisoheptadecanoyl-lipoteichoic acid synthesis n=24 unlinked D-alanine substituted
   Anteisoheptadecanoyllipoteichoic acid (n=24), linked, unsubstituted + 24 D-alanine + 24 ATP -> Anteisoheptadecanoyllipoteichoic acid (n=24), linked, D-alanine substituted + 24 AMP + 24 H2O + 24 Diphosphate  (cytosol)
   MetaNetX MNXR28777

47. anteisoheptadecanoyl-lipoteichoic acid synthesis (n=24), linked, N-acetylglucosamine substituted, EC 2.7.8.-
   Anteisoheptadecanoyllipoteichoic acid (n=24), linked, unsubstituted + 24 UDP-N-acetyl-alpha-D-glucosamine(2-) <-> Anteisoheptadecanoyllipoteichoic acid (n=24), linked, N-acetyl-D-glucosamine + 24 H+ + 24 UDP  (cytosol)
   Genes: g.207294.CDS.1740
   MetaNetX MNXR67458

48. isotetradecanoyl-lipoteichoic acid synthesis (n=24), linked, unsubstituted, EC 2.7.8.12
   24 CDPglycerol + Diglucosyl-1,2 diisotetradecanoylglycerol <-> 24 CMP + 24 H+ + Isotetradecanoyllipoteichoic acid (n=24), linked, unsubstituted  (cytosol)
   Genes: g.207294.CDS.1839 or g.207294.CDS.1759
   MetaNetX MNXR28751

49. isotetradecanoyl-lipoteichoic acid synthesis (n=24), linked, N-acetylglucosamine substituted, EC 2.7.8.-
   Isotetradecanoyllipoteichoic acid (n=24), linked, unsubstituted + 24 UDP-N-acetyl-alpha-D-glucosamine(2-) <-> 24 H+ + Isotetradecanoyllipoteichoic acid (n=24), linked, N-acetyl-D-glucosamine + 24 UDP  (cytosol)
   Genes: g.207294.CDS.1740
   MetaNetX MNXR67459

50. isopentadecanoyl-lipoteichoic acid synthesis (n=24), linked, unsubstituted, EC 2.7.8.12
   24 CDPglycerol + Diglucosyl-1,2 diisopentadecanoylglycerol <-> 24 CMP + 24 H+ + Isopentadecanoyllipoteichoic acid (n=24), linked, unsubstituted  (cytosol)
   Genes: g.207294.CDS.1759 or g.207294.CDS.1839
   MetaNetX MNXR28752

51. isopentadecanoyl-lipoteichoic acid synthesis (n=24), linked, N-acetylglucosamine substituted, EC 2.7.8.-
   Isopentadecanoyllipoteichoic acid (n=24), linked, unsubstituted + 24 UDP-N-acetyl-alpha-D-glucosamine(2-) <-> 24 H+ + Isopentadecanoyllipoteichoic acid (n=24), linked, N-acetyl-D-glucosamine + 24 UDP  (cytosol)
   Genes: g.207294.CDS.1740
   MetaNetX MNXR67460

52. isohexadecanoyl-lipoteichoic acid synthesis (n=24), linked, unsubstituted, EC 2.7.8.12
   24 CDPglycerol + Diglucosyl-1,2 diisohexadecanoylglycerol <-> 24 CMP + 24 H+ + Isohexadecanoyllipoteichoic acid (n=24), linked, unsubstituted  (cytosol)
   Genes: g.207294.CDS.1839 or g.207294.CDS.1759
   MetaNetX MNXR28754

53. isohexadecanoyl-lipoteichoic acid synthesis (n=24), linked, N-acetylglucosamine substituted, EC 2.7.8.-
   Isohexadecanoyllipoteichoic acid (n=24), linked, unsubstituted + 24 UDP-N-acetyl-alpha-D-glucosamine(2-) <-> 24 H+ + Isohexadecanoyllipoteichoic acid (n=24), linked, N-acetyl-D-glucosamine + 24 UDP  (cytosol)
   Genes: g.207294.CDS.1740
   MetaNetX MNXR67462

54. UDP-N-acetylenolpyruvoylglucosamine reductase, EC 1.1.1.158
   H+ + NADPH + UDP-N-acetyl-3-O-(1-carboxyvinyl)-D-glucosamine -> NADP+ + UDP-N-acetylmuramate  (cytosol)
   Genes: g.207294.CDS.178 or g.207294.CDS.1470
   MetaNetX MNXR55988

55. UDP-N-acetylmuramoyl-L-alanine synthetase, EC 6.3.2.8
   L-alanine + ATP + UDP-N-acetylmuramate -> ADP + H+ + phosphate + UDP-N-acetylmuramoyl-L-alanine  (cytosol)
   Genes: g.207294.CDS.282
   MetaNetX MNXR55986

56. UDP-N-acetylmuramoyl-L-alanyl-D-glutamate synthetase, EC 6.3.2.9
   ATP + D-Glutamate + UDP-N-acetylmuramoyl-L-alanine -> ADP + H+ + phosphate + UDP-N-acetylmuramoyl-L-alanyl-D-glutamate  (cytosol)
   Genes: g.207294.CDS.703
   MetaNetX MNXR5205

57. UDP-N-acetylmuramoyl-L-alanyl-D-glutamyl-meso-2,6-diaminopimelate synthetase, EC 6.3.2.13
   meso-2,6-Diaminoheptanedioate + ATP + UDP-N-acetylmuramoyl-L-alanyl-D-glutamate -> ADP + H+ + phosphate + UDP-N-acetylmuramoyl-L-alanyl-D-gamma-glutamyl-meso-2,6-diaminopimelate  (cytosol)
   Genes: g.207294.CDS.778
   MetaNetX MNXR5186

58. UDP-N-acetylmuramoyl-L-alanyl-D-glutamyl-meso-2,6-diaminopimeloyl-D-alanyl-D-alanine synthetase, EC 6.3.2.15
   D-Alanyl-D-alanine + ATP + UDP-N-acetylmuramoyl-L-alanyl-D-gamma-glutamyl-meso-2,6-diaminopimelate -> ADP + H+ + phosphate + UDP-N-acetylmuramoyl-L-alanyl-D-glutamyl-meso-2,6-diaminopimeloyl-D-alanyl-D-alanine  (cytosol)
   Genes: g.207294.CDS.1398
   MetaNetX MNXR5251

59. Undecaprenyl diphosphate synthase, EC 2.5.1.31
   Farnesyl diphosphate + 8 Isopentenyl diphosphate -> 8 Diphosphate + Undecaprenyl diphosphate  (cytosol)
   MetaNetX MNXR55990

60. URFGTT, EC 2.1.1.-
   2-Octaprenyl-6-methoxy-1,4-benzoquinone + S-Adenosyl-L-methionine -> 2-Octaprenyl-3-methyl-6-methoxy-1,4-benzoquinone + S-Adenosyl-L-homocysteine + H+  (cytosol)
   Genes: g.207294.CDS.296
   MetaNetX MNXR56039

Genes: g.207294.CDS.1740, g.207294.CDS.88, g.207294.CDS.1839, g.207294.CDS.1759, g.207294.CDS.1166, g.207294.CDS.488, g.207294.CDS.370, g.207294.CDS.1530, g.207294.CDS.934, g.207294.CDS.475, g.207294.CDS.322, g.207294.CDS.1789, g.207294.CDS.1762, g.207294.CDS.1880, g.207294.CDS.69, g.207294.CDS.1258, g.207294.CDS.1522, g.207294.CDS.1936, g.207294.CDS.778, g.207294.CDS.1316, g.207294.CDS.703, g.207294.CDS.282, g.207294.CDS.178, g.207294.CDS.1470, g.207294.CDS.586, g.207294.CDS.1398, g.207294.CDS.296